cyanide degradation

Organism: Cucumis sativus
Source: CucumberCyc enzyme list, placed on PMN pathways by enzyme name (computationally predicted pathway/genome database)

Reaction steps:
1. L-cysteine + hydrogen cyanide => hydrogen sulfide + 3-cyano-L-alanine + H+ (EC 4.4.1.9; L-3-CYANOALANINE-SYNTHASE-RXN)
   enzyme: beta-cyanoalanine synthase, encoded by Cucsa.135620

Genes (1): Cucsa.135620

Identifier: P401-PWY
Pathway class: Degradation/Utilization/Assimilation - Other
Linked pathways: 3-cyano-L-alanine -> cyanide detoxification I; hydrogen cyanide -> ethylene biosynthesis I (plants)
Evidence in the reference record: experimental
References: PMID 10889265, 16593463, 5784950

Summary (from the reference record of this pathway):
General background: Cyanide is a byproduct of the biosynthesis of the plant hormone ethylene. The oxidation of the immediate precursor of ethylene, i.e. 1-aminocyclopropane-1-carboxylic acid produces cyanide which is converted to β-cyanoalanine [PMID 16593463] which is channeled towards asparagine biosynthesis (see cyanide detoxification I). β-cyanoalanine has also been found to be an effective defense molecule against a variety of predators [PMID 5784950]. About the pathway: Because of the catalytic activity of β-cyanoalanine synthase cyanide does not accumulate in plants but is metabolized and directed towards the formation of L-asparagine. The enzyme catalyzing the formation of the non-protein amino acid beta-cyanoalanine from cysteine and cyanide, i.e. β-cyanoalanine synthase has been partially purified and characterized in spinach and <Arabidopsis thaliana [PMID 10889265].
